# D-Amino acid metabolism - Celerinatantimonas diazotrophica
KEGG pathway cdiz00470
Organism: Celerinatantimonas diazotrophica (Prokaryotes > Bacteria > other Gammaproteobacteria > Celerinatantimonas)
Projected from a reference pathway through KEGG orthologs, so not all of it need apply to this organism.
Class: Metabolism > Metabolism of other amino acids

## Reactions
  D-Ornithine <=> 5-Amino-2-oxopentanoic acid. D-Ornithine + 2-Oxo acid <=> 5-Amino-2-oxopentanoic acid + D-Amino acid (R02459, EC 2.6.1.21). Catalysed by D-alanine transaminase: dat (CEDIAZO_01691).
  D-Arginine <=> 5-Guanidino-2-oxopentanoate. D-Arginine + 2-Oxo acid <=> 5-Guanidino-2-oxopentanoate + D-Amino acid (R02924, EC 2.6.1.21). Catalysed by D-alanine transaminase: dat.
  L-Arginine <=> D-Arginine (R00567, EC 5.1.1.10). Catalysed by amino-acid racemase: ygeA (CEDIAZO_01071).
  L-Alanine <=> D-Alanine (R00401, EC 5.1.1.1). Catalysed by alanine racemase: alr (CEDIAZO_01694).
  D-Alanine <=> Pyruvate. D-Alanine + 2-Oxoglutarate <=> Pyruvate + D-Glutamate (R01148, EC 2.6.1.21). Catalysed by D-alanine transaminase: dat.
  D-Alanine => D-Alanyl-D-alanine. ATP + 2 D-Alanine <=> ADP + Orthophosphate + D-Alanyl-D-alanine (R01150, EC 6.3.2.4). Catalysed by D-alanine-D-alanine ligase: ddlA (CEDIAZO_01954).
  D-Alanine <=> Pyruvate. D-Amino acid + Pyruvate <=> 2-Oxo acid + D-Alanine (R01344, EC 2.6.1.21). Catalysed by D-alanine transaminase: dat.
  L-Glutamine <=> D-Glutamine (R00579, EC 5.1.1.10). Catalysed by amino-acid racemase: ygeA.
  D-Glutamate => UDP-N-acetylmuramoyl-L-alanyl-D-glutamate. ATP + UDP-N-acetylmuramoyl-L-alanine + D-Glutamate <=> ADP + Orthophosphate + UDP-N-acetylmuramoyl-L-alanyl-D-glutamate (R02783, EC 6.3.2.9). Catalysed by UDP-N-acetylmuramoylalanine--D-glutamate ligase: murD (CEDIAZO_03161).
  D-Glutamate => N-Acetyl-D-glutamate. D-Glutamate + Acetyl-CoA <=> N-Acetyl-D-glutamate + CoA (R13096, EC 2.3.1.-). Catalysed by D-glutamate N-acetyltransferase: CEDIAZO_00300, CEDIAZO_01693.
  N-Acetyl-D-glutamate <=> N-Acetyl-L-glutamate (R13097, EC 5.1.1.25). Catalysed by L-Ala-D/L-Glu epimerase / N-acetyl-D-glutamate racemase: ycjG_1 (CEDIAZO_00301), ycjG_2 (CEDIAZO_01692).
  L-Glutamate <=> D-Glutamate (R00260, EC 5.1.1.3). Catalysed by glutamate racemase: murI (CEDIAZO_00651).
  L-Serine <=> D-Serine (R00589, EC 5.1.1.10). Catalysed by amino-acid racemase: ygeA.
  L-Ornithine <=> D-Ornithine (R00672, EC 5.1.1.10). Catalysed by amino-acid racemase: ygeA.
  D-Phenylalanine <=> Phenylpyruvate. D-Phenylalanine + 2-Oxoglutarate <=> Phenylpyruvate + D-Glutamate (R01582, EC 2.6.1.21). Catalysed by D-alanine transaminase: dat.
  L-Cysteine <=> D-Cysteine (R00903, EC 5.1.1.10). Catalysed by amino-acid racemase: ygeA.
  LL-2,6-Diaminoheptanedioate <=> meso-2,6-Diaminoheptanedioate (R02735, EC 5.1.1.7). Catalysed by diaminopimelate epimerase: dapF (CEDIAZO_03680).
  meso-2,6-Diaminoheptanedioate => L-Lysine. meso-2,6-Diaminoheptanedioate <=> L-Lysine + CO2 (R00451, EC 4.1.1.20). Catalysed by diaminopimelate decarboxylase: lysA (CEDIAZO_03681).
  L-Lysine <=> D-Lysine (R00460, EC 5.1.1.10). Catalysed by amino-acid racemase: ygeA.
  D-Lysine => 6-Amino-2-oxohexanoate. D-Lysine + 2-Oxo acid <=> 6-Amino-2-oxohexanoate + D-Amino acid (R02851, EC 2.6.1.21). Catalysed by D-alanine transaminase: dat.
